1769779.3 (emmamglass/ProbioticsAndWomensHealth): Steroid hormone biosynthesis
Organism: Microbulbifer aggregans
8 reactions and 2 genes.
The model file names no subsystems; reactions are grouped by the subsystem or pathway that their identifiers have in BiGG, VMH, KEGG or MetaCyc, so a group may be only a fragment of its pathway.
Identifiers like kse:Ksed_03450 are KEGG genes, often of other species, which seem to stand in for this genome's matching genes.

reaction | equation | compartment | EC | gene rule | PMID
rxn03317_c: 11-Deoxycortisol delta5-delat4-isomerase | Cortodoxone + NADH + H+ <=> 17alpha,21-Dihydroxypregnenolone + NAD | cytosol | 1.1.1.145, 5.3.3.1 | kse:Ksed_03450 or dia:Dtpsy_2390 | -
rxn01337_c: 3Beta-Hydroxyandrost-5-En-17-One:Nad+ 3-Oxidoreductase/Delta5-Delta-4 Isomerase | DHA + NAD <=> Androstenedione + NADH + H+ | cytosol | 1.1.1.145, 5.3.3.1 | kse:Ksed_03450 or dia:Dtpsy_2390 | -
rxn01809_c: Testosterone delta5-delat4-isomerase | Testosterone + NADH + H+ <=> Androstenediol + NAD | cytosol | 1.1.1.145, 5.3.3.1 | kse:Ksed_03450 or dia:Dtpsy_2390 | -
rxn03198_c: 16alpha-Hydroxyandrost-4-ene-3,17-dione delta5-delat4-isomerase | 4-Androsten-16alpha-ol-3,17-dione + NADH + H+ <=> 16alpha-Hydroxydehydroepiandrosterone + NAD | cytosol | 1.1.1.145, 5.3.3.1 | kse:Ksed_03450 or dia:Dtpsy_2390 | -
rxn01586_c: Pregnenolone:NAD+ 3-oxidoreductase | Pregnenolone + NAD <=> Progesterone + NADH + H+ | cytosol | 1.1.1.145, 5.3.3.1 | kse:Ksed_03450 or dia:Dtpsy_2390 | -
rxn02038_c: Cortisol delta5-delat4-isomerase | Cortisol + NADH + H+ <=> 11beta,17alpha,21-Trihydroxypregnenolone + NAD | cytosol | 1.1.1.145, 5.3.3.1 | kse:Ksed_03450 or dia:Dtpsy_2390 | -
rxn02905_c: 21-Hydroxypregnenolone:NAD+ 3-oxidoreductase | 21-Hydroxypregnenolone + NAD <=> DOC + NADH + H+ | cytosol | 1.1.1.145, 5.3.3.1 | kse:Ksed_03450 or dia:Dtpsy_2390 | -
rxn02385_c: 17alpha-Hydroxypregnenolone:NAD+ 3-oxidoreductase | 17alpha-Hydroxypregnenolone + NAD <=> 17alpha-Hydroxyprogesterone + NADH + H+ | cytosol | 1.1.1.145, 5.3.3.1 | kse:Ksed_03450 or dia:Dtpsy_2390 | -